LPS lipid A biosynthesis in Scardovia inopinata F0304

Class: Bacterial outer membrane biogenesis. Proteins placed by automatic annotation (unreviewed entries).

Member: UDP-N-acetylglucosamine diphosphorylase (EC 2.7.7.23); glucosamine-1-phosphate N-acetyltransferase (EC 2.3.1.157). Genes: glmU (HMPREF9020_01436, W5IHP9)
  N-acetyl-alpha-D-glucosamine 1-phosphate + UTP + H(+) = UDP-N-acetyl-alpha-D-glucosamine + diphosphate [RHEA:13509]
  alpha-D-glucosamine 1-phosphate + acetyl-CoA = N-acetyl-alpha-D-glucosamine 1-phosphate + CoA + H(+) [RHEA:13725]
